Glyoxylate cycle in Nitratireductor basaltis

Class: Carbohydrate metabolism. Proteins placed by automatic annotation (unreviewed entries).

Sub-pathway: (S)-malate from isocitrate
Step 2 of 2: malate synthase (EC 2.3.3.9). Genes: glcB (EL18_02338, A0A084UEA4)
  glyoxylate + acetyl-CoA + H2O = (S)-malate + CoA + H(+) [RHEA:18181]
